AMP biosynthesis via de novo pathway in Prevotella communis

Class: Purine metabolism. Proteins placed by automatic annotation (unreviewed entries).

Sub-pathway: AMP from IMP
Step 1 of 2: adenylosuccinate synthase (EC 6.3.4.4). Genes: purA (SAMN04487901_11420, A0A1G7YMS5)
  IMP + L-aspartate + GTP = N(6)-(1,2-dicarboxyethyl)-AMP + GDP + phosphate + 2 H(+) [RHEA:15753]
Step 2 of 2: adenylosuccinate lyase (EC 4.3.2.2). Genes: SAMN04487901_103174 (A0A1G7TXE9)
  N(6)-(1,2-dicarboxyethyl)-AMP = fumarate + AMP [RHEA:16853]
  (2S)-2-[5-amino-1-(5-phospho-beta-D-ribosyl)imidazole-4-carboxamido]succinate = 5-amino-1-(5-phospho-beta-D-ribosyl)imidazole-4-carboxamide + fumarate [RHEA:23920]
